EMBL GEMs Acholeplasma granularum ATCC 19168: Oxidative Phosphorylation
Organism: Acholeplasma granularum ATCC 19168
7 reactions and 7 genes.
The model file names no subsystems; reactions are grouped by the subsystem or pathway that their identifiers have in BiGG, VMH, KEGG or MetaCyc, so a group may be only a fragment of its pathway.

reaction | equation | compartment | EC | gene rule | PMID
Calcium transport via ABC system | ATP [cytosol] + H2O [cytosol] + Calcium [extracellular space] => ADP [cytosol] + Calcium [cytosol] + H+ [cytosol] + Phosphate [cytosol] | several | 3.6.3.8 | WP_025724699.1 | -
Cytochrome oxidase bo3 (ubiquinol-8: 2.5 protons) | 2.5 H+ [cytosol] + 0.5 O2 [cytosol] + Ubiquinol-8 [cytosol] => H2O [cytosol] + Ubiquinone-8 [cytosol] + 2.5 H+ [extracellular space] | several | - | - | -
NAD transhydrogenase | NAD+ + NADPH => NADH + NADP+ | cytosol | 1.6.1.3 | WP_035357014.1 | -
Thioredoxin reductase (NADPH) | H+ + NADPH + Oxidized thioredoxin => NADP+ + Reduced thioredoxin | cytosol | 1.8.1.9 | WP_025725274.1 or WP_035357035.1 or WP_051457540.1 or WP_084027078.1 or WP_084027195.1 | -
Cytochrome b6/f complex periplasm | 2 H+ [cytosol] + 2 Plastocyanin(Cu2+) [periplasm] + Plastoquinol [periplasm] => 4 H+ [periplasm] + 2 Plastocyanin(Cu+) [periplasm] + Plastoquinone [periplasm] | several | - | - | -
Cytochrome c oxidase, synechocystis (2 protons periplasm) | 4 H+ [cytosol] + 0.5 O2 [periplasm] + 2 Plastocyanin(Cu+) [periplasm] => 2 H+ [periplasm] + H2O [periplasm] + 2 Plastocyanin(Cu2+) [periplasm] | several | - | - | -
NAD(P)H dehydrogenase (plastoquinone-8 & 3 protons) (periplasm) | 4 H+ [cytosol] + NADPH [cytosol] + Plastoquinone [periplasm] => NADP+ [cytosol] + 3 H+ [periplasm] + Plastoquinol [periplasm] | several | - | - | -